One subsystem of Gut microbiome atlas model msp_1044, a genome-scale metabolic model of unclassified Fusobacterium (metagenomic species pangenome msp_1044): 150 reactions.
The model file names no subsystems; reactions are grouped by the subsystem or pathway that their identifiers have in BiGG, VMH, KEGG or MetaCyc, so a group may be only a fragment of its pathway.

1. t_Cl
   Cl- [boundary] <-> Cl- [cytosol]

2. t_Sulfate
   Sulfate [boundary] <-> Sulfate [cytosol]

3. t_Cu2+
   Cu2+ [boundary] <-> Cu2+ [cytosol]

4. t_Mg
   Mg [boundary] <-> Mg [cytosol]

5. t_Ca2+
   Ca2+ [boundary] <-> Ca2+ [cytosol]

6. t_NH3
   NH3 [boundary] <-> NH3 [cytosol]

7. t_H2O
   H2O [boundary] <-> H2O [cytosol]

8. t_Biomass
   Biomass [boundary] <-> Biomass [cytosol]

9. t_Butyrate
   Butyrate [boundary] <-> Butyrate [cytosol]

10. t_D-Lactate
   D-Lactate [boundary] <-> D-Lactate [cytosol]

11. t_Formate
   Formate [boundary] <-> Formate [cytosol]

12. t_L-Lactate
   L-Lactate [boundary] <-> L-Lactate [cytosol]

13. t_Nitrite
   Nitrite [boundary] <-> Nitrite [cytosol]

14. t_Phosphate
   Phosphate [boundary] <-> Phosphate [cytosol]

15. t_Propionate
   Propionate [boundary] <-> Propionate [cytosol]

16. t_O2
   O2 [boundary] <-> O2 [cytosol]

17. t_D-Glucose
   D-Glucose [boundary] <-> D-Glucose [cytosol]

18. t_CO2
   CO2 [boundary] <-> CO2 [cytosol]

19. t_Acetate
   Acetate [boundary] <-> Acetate [cytosol]

20. t_Succinate
   Succinate [boundary] <-> Succinate [cytosol]

21. t_(S,S)-2,3-Butanediol
   (S,S)-2,3-Butanediol [boundary] <-> (S,S)-2,3-Butanediol [cytosol]

22. t_H2S
   H2S [boundary] <-> H2S [cytosol]

23. t_Fe2
   Fe2+ [boundary] <-> Fe2+ [cytosol]

24. t_fe3
   fe3 [boundary] <-> fe3 [cytosol]

25. t_Acetaldehyde
   Acetaldehyde [boundary] <-> Acetaldehyde [cytosol]

26. t_Adenosine
   Adenosine [boundary] <-> Adenosine [cytosol]

27. t_AMP
   AMP [boundary] <-> AMP [cytosol]

28. t_Amylotriose
   Amylotriose [boundary] <-> Amylotriose [cytosol]

29. t_BIOT
   BIOT [boundary] <-> BIOT [cytosol]

30. t_Choline
   Choline [boundary] <-> Choline [cytosol]

31. t_Cytidine
   Cytidine [boundary] <-> Cytidine [cytosol]

32. t_DAlanine
   D-Alanine [boundary] <-> D-Alanine [cytosol]

33. t_Deoxyadenosine
   Deoxyadenosine [boundary] <-> Deoxyadenosine [cytosol]

34. t_Deoxycytidine
   Deoxycytidine [boundary] <-> Deoxycytidine [cytosol]

35. t_Deoxyguanosine
   Deoxyguanosine [boundary] <-> Deoxyguanosine [cytosol]

36. t_Deoxyinosine
   Deoxyinosine [boundary] <-> Deoxyinosine [cytosol]

37. t_Deoxyuridine
   Deoxyuridine [boundary] <-> Deoxyuridine [cytosol]

38. t_DRibose
   D-Ribose [boundary] <-> D-Ribose [cytosol]

39. t_DSerine
   D-Serine [boundary] <-> D-Serine [cytosol]

40. t_Glycerol
   Glycerol [boundary] <-> Glycerol [cytosol]

41. t_GSH
   GSH [boundary] <-> GSH [cytosol]

42. t_Guanine
   Guanine [boundary] <-> Guanine [cytosol]

43. t_Heme
   Heme [boundary] <-> Heme [cytosol]

44. t_Homocysteine
   Homocysteine [boundary] <-> Homocysteine [cytosol]

45. t_HYXN
   HYXN [boundary] <-> HYXN [cytosol]

46. t_Inosine
   Inosine [boundary] <-> Inosine [cytosol]

47. t_LACT
   LACT [boundary] <-> LACT [cytosol]

48. t_LAlanine
   L-Alanine [boundary] <-> L-Alanine [cytosol]

49. t_LArabinose
   L-Arabinose [boundary] <-> L-Arabinose [cytosol]

50. t_LArginine
   L-Arginine [boundary] <-> L-Arginine [cytosol]

51. t_LAsparagine
   L-Asparagine [boundary] <-> L-Asparagine [cytosol]

52. t_LAspartate
   L-Aspartate [boundary] <-> L-Aspartate [cytosol]

53. t_LCysteine
   L-Cysteine [boundary] <-> L-Cysteine [cytosol]

54. t_LGlutamate
   L-Glutamate [boundary] <-> L-Glutamate [cytosol]

55. t_LGlutamine
   L-Glutamine [boundary] <-> L-Glutamine [cytosol]

56. t_LHistidine
   L-Histidine [boundary] <-> L-Histidine [cytosol]

57. t_LInositol
   L-Inositol [boundary] <-> L-Inositol [cytosol]

58. t_LIsoleucine
   L-Isoleucine [boundary] <-> L-Isoleucine [cytosol]

59. t_LLeucine
   L-Leucine [boundary] <-> L-Leucine [cytosol]

60. t_LLysine
   L-Lysine [boundary] <-> L-Lysine [cytosol]

61. t_LMethionine
   L-Methionine [boundary] <-> L-Methionine [cytosol]

62. t_LPhenylalanine
   L-Phenylalanine [boundary] <-> L-Phenylalanine [cytosol]

63. t_LThreonine
   L-Threonine [boundary] <-> L-Threonine [cytosol]

64. t_LTryptophan
   L-Tryptophan [boundary] <-> L-Tryptophan [cytosol]

65. t_LTyrosine
   L-Tyrosine [boundary] <-> L-Tyrosine [cytosol]

66. t_LValine
   L-Valine [boundary] <-> L-Valine [cytosol]

67. t_Maltose
   Maltose [boundary] <-> Maltose [cytosol]

68. t_Niacin
   Niacin [boundary] <-> Niacin [cytosol]

69. t_Ornithine
   Ornithine [boundary] <-> Ornithine [cytosol]

70. t_PPi
   PPi [boundary] <-> PPi [cytosol]

71. t_Pyridoxol
   Pyridoxol [boundary] <-> Pyridoxol [cytosol]

72. t_XAN
   XAN [boundary] <-> XAN [cytosol]

73. t_5Deoxyadenosine
   5'-Deoxyadenosine [boundary] <-> 5'-Deoxyadenosine [cytosol]

74. t_Acetoacetate
   Acetoacetate [boundary] <-> Acetoacetate [cytosol]

75. t_Calomide
   Calomide [boundary] <-> Calomide [cytosol]

76. t_Cbl
   Cbl [boundary] <-> Cbl [cytosol]

77. t_CysGly
   Cys-Gly [boundary] <-> Cys-Gly [cytosol]

78. t_Glycine
   Glycine [boundary] <-> Glycine [cytosol]

79. t_Glycolaldehyde
   Glycolaldehyde [boundary] <-> Glycolaldehyde [cytosol]

80. t_LProline
   L-Proline [boundary] <-> L-Proline [cytosol]

81. t_Maltohexaose
   Maltohexaose [boundary] <-> Maltohexaose [cytosol]

82. t_Methanol
   Methanol [boundary] <-> Methanol [cytosol]

83. t_NAcetylDglucosamine
   N-Acetyl-D-glucosamine [boundary] <-> N-Acetyl-D-glucosamine [cytosol]

84. t_PM
   PM [boundary] <-> PM [cytosol]

85. t_Putrescine
   Putrescine [boundary] <-> Putrescine [cytosol]

86. t_Pyridoxal
   Pyridoxal [boundary] <-> Pyridoxal [cytosol]

87. t_Riboflavin
   Riboflavin [boundary] <-> Riboflavin [cytosol]

88. t_Salicin
   Salicin [boundary] <-> Salicin [cytosol]

89. t_Spermidine
   Spermidine [boundary] <-> Spermidine [cytosol]

90. t_Sucrose
   Sucrose [boundary] <-> Sucrose [cytosol]

91. t_Taurine
   Taurine [boundary] <-> Taurine [cytosol]

92. t_Thiamin
   Thiamin [boundary] <-> Thiamin [cytosol]

93. t_TRHL
   TRHL [boundary] <-> TRHL [cytosol]

94. t_Uracil
   Uracil [boundary] <-> Uracil [cytosol]

95. t_Uridine
   Uridine [boundary] <-> Uridine [cytosol]

96. t_Ursin
   Ursin [boundary] <-> Ursin [cytosol]

97. t_Mn2+
   Mn2+ [boundary] <-> Mn2+ [cytosol]

98. t_Formaldehyde
   Formaldehyde [boundary] <-> Formaldehyde [cytosol]

99. t_Fumarate
   Fumarate [boundary] <-> Fumarate [cytosol]

100. t_Oxidized glutathione
   Oxidized glutathione [boundary] <-> Oxidized glutathione [cytosol]

101. t_Adenine
   Adenine [boundary] <-> Adenine [cytosol]

102. t_Nicotinamide
   Nicotinamide [boundary] <-> Nicotinamide [cytosol]

103. t_4-Hydroxybenzoate
   4-Hydroxybenzoate [boundary] <-> 4-Hydroxybenzoate [cytosol]

104. t_Co2+
   Co2+ [boundary] <-> Co2+ [cytosol]

105. t_D-Glutamate
   D-Glutamate [boundary] <-> D-Glutamate [cytosol]

106. t_Chorismate
   Chorismate [boundary] <-> Chorismate [cytosol]

107. t_Folate
   Folate [boundary] <-> Folate [cytosol]

108. t_N-Acetyl-D-mannosamine
   N-Acetyl-D-mannosamine [boundary] <-> N-Acetyl-D-mannosamine [cytosol]

109. t_Siroheme
   Siroheme [boundary] <-> Siroheme [cytosol]

110. t_Menaquinone 7
   Menaquinone 7 [boundary] <-> Menaquinone 7 [cytosol]

111. NADH dehydrogenase (menaquinone-7 & 4 protons), EC 1.6.5.3
   NADH [cytosol] + 5 H+ [cytosol] + Menaquinone 7 [cytosol] -> NAD [cytosol] + mql7 [cytosol] + 4 H+ [extracellularC]

112. NADH dehydrogenase (Menaquinone 7 & 2 protons)
   NADH [cytosol] + 3 H+ [cytosol] + Menaquinone 7 [cytosol] -> NAD [cytosol] + mql7 [cytosol] + 2 H+ [extracellularC]

113. t_2-Demethylmenaquinone 8
   2-Demethylmenaquinone 8 [boundary] <-> 2-Demethylmenaquinone 8 [cytosol]

114. NADH dehydrogenase (demethylmenaquinone-8 & 3 protons) (periplasm), EC 1.6.5.3
   NADH [cytosol] + 2-Demethylmenaquinone 8 [cytosol] + H+ [extracellularC] -> NAD [cytosol] + 2-Demethylmenaquinol 8 [cytosol]

115. NADH dehydrogenase (demethylmenaquinone-8 & 2.8 protons), EC 1.6.5.3
   NADH [cytosol] + 3.8 H+ [cytosol] + 2-Demethylmenaquinone 8 [cytosol] -> NAD [cytosol] + 2-Demethylmenaquinol 8 [cytosol] + 2.8 H+ [extracellularC]

116. t_Menaquinone 8
   Menaquinone 8 [boundary] <-> Menaquinone 8 [cytosol]

117. NADH dehydrogenase (menaquinone-8 & 3 protons) (periplasm), EC 1.6.5.3
   NADH [cytosol] + 4 H+ [cytosol] + Menaquinone 8 [cytosol] -> NAD [cytosol] + Menaquinol 8 [cytosol] + 3 H+ [extracellularC]

118. NADH dehydrogenase (menaquinone-8 & 2 protons), EC 1.6.5.3
   NADH [cytosol] + 3 H+ [cytosol] + Menaquinone 8 [cytosol] -> NAD [cytosol] + Menaquinol 8 [cytosol] + 2 H+ [extracellularC]

119. t_Ubiquinone-8
   Ubiquinone-8 [boundary] <-> Ubiquinone-8 [cytosol]

120. t_2-Oxobutyrate
   2-Oxobutyrate [boundary] <-> 2-Oxobutyrate [cytosol]

121. t_3MOP
   3MOP [boundary] <-> 3MOP [cytosol]

122. t_ABEE
   ABEE [boundary] <-> ABEE [cytosol]

123. t_Neu5Ac
   Neu5Ac [boundary] <-> Neu5Ac [cytosol]

124. t_Glycerol-3-phosphate
   Glycerol-3-phosphate [boundary] <-> Glycerol-3-phosphate [cytosol]

125. t_H+
   H+ [boundary] <-> H+ [cytosol]

126. t_Nicotinamide ribonucleotide
   Nicotinamide ribonucleotide [boundary] <-> Nicotinamide ribonucleotide [cytosol]

127. t_PAN
   PAN [boundary] <-> PAN [cytosol]

128. t_Pyridoxal phosphate
   Pyridoxal phosphate [boundary] <-> Pyridoxal phosphate [cytosol]

129. t_Zn2+
   Zn2+ [boundary] <-> Zn2+ [cytosol]

130. t_1,2-Diacyl-sn-glycerol dioctadecanoyl
   1,2-Diacyl-sn-glycerol dioctadecanoyl [boundary] <-> 1,2-Diacyl-sn-glycerol dioctadecanoyl [cytosol]

131. t_meso-2,6-Diaminopimelate
   meso-2,6-Diaminopimelate [boundary] <-> meso-2,6-Diaminopimelate [cytosol]

132. t_L-Serine
   L-Serine [boundary] <-> L-Serine [cytosol]

133. t_D-Fructose
   D-Fructose [boundary] <-> D-Fructose [cytosol]

134. t_D-Mannose
   D-Mannose [boundary] <-> D-Mannose [cytosol]

135. t_Oxalate
   Oxalate [boundary] <-> Oxalate [cytosol]

136. t_D-Mannitol
   D-Mannitol [boundary] <-> D-Mannitol [cytosol]

137. t_beta D-Galactose
   beta D-Galactose [boundary] <-> beta D-Galactose [cytosol]

138. t_L-Fucose
   L-Fucose [boundary] <-> L-Fucose [cytosol]

139. t_Arabinan
   Arabinan [boundary] <-> Arabinan [cytosol]

140. t_Starch
   Starch [boundary] <-> Starch [cytosol]

141. t_octanoate
   octanoate [boundary] <-> octanoate [cytosol]

142. t_Amylose
   Amylose [boundary] <-> Amylose [cytosol]

143. t_Isovaleric_acid
   Isovaleric acid [boundary] <-> Isovaleric acid [cytosol]

144. t_H2O2
   H2O2 [boundary] <-> H2O2 [cytosol]

145. NADH dehydrogenase (ubiquinone-8 & 3 protons) (periplasm), EC 1.6.5.3
   NADH [cytosol] + 4 H+ [cytosol] + Ubiquinone-8 [cytosol] -> NAD [cytosol] + Ubiquinol-8 [cytosol] + 3 H+ [extracellularC]

146. NADH:ubiquinone oxidoreductase, EC 1.6.5.3, 1.6.99.3
   QH2 [cytosol] -> Q [cytosol] + 2 H+ [extracellularC]

147. NADH dehydrogenase (ubiquinone-8 & 4 protons), EC 1.6.5.3
   NADH [cytosol] + 5 H+ [cytosol] + Ubiquinone-8 [cytosol] -> NAD [cytosol] + Ubiquinol-8 [cytosol] + 4 H+ [extracellularC]

148. NADH dehydrogenase (methylmenaquinone-7 & 4 protons), EC 1.6.5.3
   NADH [cytosol] + 5 H+ [cytosol] + methylmenaquinone 7 [cytosol] -> NAD [cytosol] + methymenaquinol 7 [cytosol] + 4 H+ [extracellularC]

149. NADH dehydrogenase (ubiquinone-8 & 3.5 protons), EC 1.6.5.3
   NADH [cytosol] + 4.5 H+ [cytosol] + Ubiquinone-8 [cytosol] -> NAD [cytosol] + Ubiquinol-8 [cytosol] + 3.5 H+ [extracellularC]

150. t_Sulfite
   Sulfite [boundary] <-> Sulfite [cytosol]

Subsystem: Transport